L-threonine biosynthesis in Hymenobacter psychrophilus

Class: Amino-acid biosynthesis. Proteins placed by automatic annotation (unreviewed entries).

Sub-pathway: L-threonine from L-aspartate
Step 1 of 5: aspartate kinase (EC 2.7.2.4). Genes: SAMN04488069_101277 (A0A1H3BFU7), SAMN04488069_101470 (A0A1H3BYC1)
  L-aspartate + ATP = 4-phospho-L-aspartate + ADP [RHEA:23776]
Step 2 of 5: aspartate-semialdehyde dehydrogenase (EC 1.2.1.11). Genes: asd (SAMN04488069_103272, A0A1H3ET88)
  L-aspartate 4-semialdehyde + phosphate + NADP(+) = 4-phospho-L-aspartate + NADPH + H(+) [RHEA:24284]
Step 3 of 5: homoserine dehydrogenase (EC 1.1.1.3). Genes: SAMN04488069_103283 (A0A1H3EUH3)
  L-homoserine + NADP(+) = L-aspartate 4-semialdehyde + NADPH + H(+) [RHEA:15761]
